Organism: Marchantia polymorpha
Source: MapMan bin assignment (PLAZA 5.0)

Genes assigned to this bin (1):
- Mapoly0048s0090

MapMan bin: RNA processing > organelle machinery > post-transcriptional gene expression regulation > plastidial mRNA processing factor (CRP1)
Identifier: 16.11.5.2
Parent bin: RNA processing > organelle machinery > post-transcriptional gene expression regulation
